Protein modification > cysteine disulfide formation > mitochondrion > disulfide carrier protein (MIA40)
Secale cereale, MapMan bin assignment (PLAZA 5.0)

Identifier: 18.12.3.2
Parent bin: Protein modification > cysteine disulfide formation > mitochondrion

Genes assigned to this bin (1):
- GWHGASIY009757
